D-galactose degradation I (Leloir pathway)

Organism: Eucalyptus grandis
Source: EgrandisCyc enzyme list, placed on PMN pathways by enzyme name (computationally predicted pathway/genome database)

Steps:
1. UDP-α-D-galactose <=> UDP-α-D-glucose (EC 5.1.3.2; UDPGLUCEPIM-RXN)
   enzyme: UDP-glucose 4-epimerase, encoded by Eucgr.H03311, Eucgr.D01906, Eucgr.D01750, Eucgr.F01861, Eucgr.E00872, Eucgr.H04065
   follows step 4
2. β-D-galactopyranose => α-D-galactopyranose (EC 5.1.3.3; ALDOSE1EPIM-RXN)
   enzyme: aldose 1-epimerase, encoded by Eucgr.B00459, Eucgr.B00816, Eucgr.B00995, Eucgr.J01219
3. α-D-galactopyranose + ATP => H+ + α-D-galactose 1-phosphate + ADP (EC 2.7.1.6; GALACTOKIN-RXN)
   enzyme: galactokinase, encoded by Eucgr.H04065
4. UDP-α-D-glucose + α-D-galactose 1-phosphate => UDP-α-D-galactose + α-D-glucopyranose 1-phosphate (EC 2.7.7.12; GALACTURIDYLYLTRANS-RXN)
   enzyme: UDP-glucose:alpha-D-galactose-1-phosphate uridylyltransferase, encoded by Eucgr.L01413, Eucgr.K02258
   follows step 1
5. α-D-glucopyranose 1-phosphate <=> D-glucopyranose 6-phosphate (EC 5.4.2.2; PHOSPHOGLUCMUT-RXN)
   enzyme: phosphoglucomutase, encoded by Eucgr.G02157, Eucgr.B02929, Eucgr.B02942, Eucgr.J01084, Eucgr.K00185

Genes (17): Eucgr.H03311, Eucgr.D01906, Eucgr.D01750, Eucgr.F01861, Eucgr.E00872, Eucgr.H04065, Eucgr.B00459, Eucgr.B00816, Eucgr.B00995, Eucgr.J01219, Eucgr.L01413, Eucgr.K02258, Eucgr.G02157, Eucgr.B02929, Eucgr.B02942, Eucgr.J01084, Eucgr.K00185

Identifier: PWY-6317
Synonyms: Leloir pathway
Pathway class: Galactose Degradation
Linked pathways: β-D-galactopyranose -> lactose degradation III; α-D-glucopyranose 1-phosphate -> glucose and glucose-1-phosphate degradation; D-glucopyranose 6-phosphate -> glycolysis I (from glucose 6-phosphate)
Evidence in the reference record: experimental

Summary (from the reference record of this pathway):
Summary from MetaCyc: The enzymes of the Leloir pathway (here named galactose degradation I (Leloir pathway)) catalyze the conversion of D-galactose to the more metabolically versatile D-glucopyranose 6-phosphate. This pathway is required since galactose itself cannot be used for glycolysis directly. In most organisms five enzymes are required to catalyze this conversion: a galactose-1-epimerase, a galactokinase, a galactose-1-phosphate uridylyltransferase, a UDP-glucose 4-epimerase, and a β-phosphoglucomutase. Galactose-1-epimerase participates by producing the galactokinase substrate α-D-galactose from its β-anomer [PMID 8647345]. The only product of this pathway is β-D-glucose 6-phosphate. The other product, UDP-α-D-glucose, is consumed by galactose-1-phosphate uridylyltransferase, forming a cycle. The cycle requires an initial amount of UDP-α-D-glucose, which is produced by EC 2.7.7.9, UTP—glucose-1-phosphate uridylyltransferase. The only difference between this pathway and the one described in D-galactose degradation V (Leloir pathway) is at the end of the pathway. Here α-D-glucose 1-phosphate first mutarotates spontaneously to form β-D-glucose 1-phosphate, which is converted to β-D-glucose 6-phosphate by EC 5.4.2.6, β-phosphoglucomutase. In D-galactose degradation V (Leloir pathway) α-D-glucose 1-phosphate is converted directly to D-glucopyranose 6-phosphate by the action of EC 5.4.2.2, phosphoglucomutase (α-D-glucose-1,6-bisphosphate-dependent) or EC 5.4.2.5, phosphoglucomutase (glucose-cofactor).
